Organism: Acidiphilium rubrum. Proteins placed by automatic annotation (unreviewed entries).

Sub-pathway: (R)-lactate from methylglyoxal
Step 2 of 2: hydroxyacylglutathione hydrolase (EC 3.1.2.6). Genes: gloB (SAMN05421828_10652, A0A8G2CKS5)
  an S-(2-hydroxyacyl)glutathione + H2O = a 2-hydroxy carboxylate + glutathione + H(+) [RHEA:21864]

Pathway: methylglyoxal degradation (secondary metabolite metabolism) in Acidiphilium rubrum.
